Organism: Eragrostis curvula
Source: MapMan bin assignment (PLAZA 5.0)

Alanine (3):
EJB05_11217, EJB05_11247, EJB05_22556

Acids (19):
EJB05_07448 EJB05_29628 EJB05_17642 EJB05_23480 EJB05_38399 EJB05_51450 EJB05_28583 EJB05_40269 EJB05_01658 EJB05_36444 EJB05_18375 EJB05_02198 EJB05_55026 EJB05_47637 EJB05_20827 EJB05_20891 EJB05_36400 EJB05_25398 EJB05_20513

MapMan bin: Amino acid metabolism > biosynthesis > pyruvate family
Identifier: 4.1.3
Parent bin: Amino acid metabolism > biosynthesis
Child terms with annotated genes: Amino acid metabolism > biosynthesis > pyruvate family > alanine (3); Amino acid metabolism > biosynthesis > pyruvate family > pyruvate-derived amino acids (19)
